Biosynthesis of unsaturated fatty acids - Helobdella robusta
KEGG pathway hro01040
Organism: Helobdella robusta (Eukaryotes > Animals > other Protostomes > Annelids)
Projected from a reference pathway through KEGG orthologs, so not all of it need apply to this organism.
Class: Metabolism > Lipid metabolism

## beta-Oxidation, peroxisome, VLCFA (module M00861, complete in this genome)
Step 1: (6Z,9Z,12Z,15Z,18Z,21Z)-Tetracosahexaenoyl-CoA => (2E,6Z,9Z,12Z,15Z,18Z,21Z)-Tetracosaheptaenoyl-CoA. (6Z,9Z,12Z,15Z,18Z,21Z)-Tetracosahexaenoyl-CoA + Oxygen <=> (2E,6Z,9Z,12Z,15Z,18Z,21Z)-Tetracosaheptaenoyl-CoA + Hydrogen peroxide (R07934, EC 1.3.3.6). Catalysed by acyl-CoA oxidase: HELRODRAFT_114129, HELRODRAFT_181936, HELRODRAFT_189284.
Step 2: (2E,6Z,9Z,12Z,15Z,18Z,21Z)-Tetracosaheptaenoyl-CoA => (3R,6Z,9Z,12Z,15Z,18Z,21Z)-3-Hydroxytetracosahexaenoyl-CoA. (3R,6Z,9Z,12Z,15Z,18Z,21Z)-3-Hydroxytetracosahexaenoyl-CoA <=> (2E,6Z,9Z,12Z,15Z,18Z,21Z)-Tetracosaheptaenoyl-CoA + H2O (R07935, EC 4.2.1.119). Catalysed by (3R)-3-hydroxyacyl-CoA dehydrogenase / 3a,7a,12a-trihydroxy-5b-cholest-24-enoyl-CoA hydratase / enoyl-CoA hydratase 2: HELRODRAFT_98504.
Step 3: (3R,6Z,9Z,12Z,15Z,18Z,21Z)-3-Hydroxytetracosahexaenoyl-CoA => (6Z,9Z,12Z,15Z,18Z,21Z)-3-Oxotetracosahexaenoyl-CoA. (3R,6Z,9Z,12Z,15Z,18Z,21Z)-3-Hydroxytetracosahexaenoyl-CoA + NAD+ <=> (6Z,9Z,12Z,15Z,18Z,21Z)-3-Oxotetracosahexaenoyl-CoA + NADH + H+ (R07936, EC 1.1.1.-). Catalysed by (3R)-3-hydroxyacyl-CoA dehydrogenase / 3a,7a,12a-trihydroxy-5b-cholest-24-enoyl-CoA hydratase / enoyl-CoA hydratase 2: HELRODRAFT_98504.
Step 4: (6Z,9Z,12Z,15Z,18Z,21Z)-3-Oxotetracosahexaenoyl-CoA => (4Z,7Z,10Z,13Z,16Z,19Z)-Docosahexaenoyl-CoA. (4Z,7Z,10Z,13Z,16Z,19Z)-Docosahexaenoyl-CoA + Acetyl-CoA <=> CoA + (6Z,9Z,12Z,15Z,18Z,21Z)-3-Oxotetracosahexaenoyl-CoA (R07937, EC 2.3.1.176). Catalysed by sterol carrier protein 2: HELRODRAFT_181809.
Step 5: New starting compound: (6Z,9Z,12Z,15Z,18Z)-Tetracosapentaenoyl-CoA => (2E,6Z,9Z,12Z,15Z,18Z)-Tetracosahexaenoyl-CoA. (6Z,9Z,12Z,15Z,18Z)-Tetracosapentaenoyl-CoA + Oxygen <=> (2E,6Z,9Z,12Z,15Z,18Z)-Tetracosahexaenoyl-CoA + Hydrogen peroxide (R07950, EC 1.3.3.6). Catalysed by acyl-CoA oxidase: HELRODRAFT_114129, HELRODRAFT_181936, HELRODRAFT_189284.
Step 6: (2E,6Z,9Z,12Z,15Z,18Z)-Tetracosahexaenoyl-CoA => (3R,6Z,9Z,12Z,15Z,18Z)-3-Hydroxytetracosapentaenoyl-CoA. (3R,6Z,9Z,12Z,15Z,18Z)-3-Hydroxytetracosapentaenoyl-CoA <=> (2E,6Z,9Z,12Z,15Z,18Z)-Tetracosahexaenoyl-CoA + H2O (R07951, EC 4.2.1.119). Catalysed by (3R)-3-hydroxyacyl-CoA dehydrogenase / 3a,7a,12a-trihydroxy-5b-cholest-24-enoyl-CoA hydratase / enoyl-CoA hydratase 2: HELRODRAFT_98504.
Step 7: (3R,6Z,9Z,12Z,15Z,18Z)-3-Hydroxytetracosapentaenoyl-CoA => (6Z,9Z,12Z,15Z,18Z)-3-Oxotetracosapentaenoyl-CoA. (3R,6Z,9Z,12Z,15Z,18Z)-3-Hydroxytetracosapentaenoyl-CoA + NAD+ <=> (6Z,9Z,12Z,15Z,18Z)-3-Oxotetracosapentaenoyl-CoA + NADH + H+ (R07952, EC 1.1.1.-). Catalysed by (3R)-3-hydroxyacyl-CoA dehydrogenase / 3a,7a,12a-trihydroxy-5b-cholest-24-enoyl-CoA hydratase / enoyl-CoA hydratase 2: HELRODRAFT_98504.
Step 8: (6Z,9Z,12Z,15Z,18Z)-3-Oxotetracosapentaenoyl-CoA => (4Z,7Z,10Z,13Z,16Z)-Docosapentaenoyl-CoA. (4Z,7Z,10Z,13Z,16Z)-Docosapentaenoyl-CoA + Acetyl-CoA <=> CoA + (6Z,9Z,12Z,15Z,18Z)-3-Oxotetracosapentaenoyl-CoA (R07953, EC 2.3.1.176). Catalysed by sterol carrier protein 2: HELRODRAFT_181809.

## Further reactions
(4Z,7Z,10Z,13Z,16Z,19Z)-Docosahexaenoyl-CoA => (4Z,7Z,10Z,13Z,16Z,19Z)-Docosahexaenoic acid. (4Z,7Z,10Z,13Z,16Z,19Z)-Docosahexaenoyl-CoA + H2O <=> CoA + (4Z,7Z,10Z,13Z,16Z,19Z)-Docosahexaenoic acid (R08180, EC 3.1.2.2). Catalysed by acyl-coenzyme A thioesterase 1/2/4: HELRODRAFT_194408.
Palmitoyl-CoA => Hexadecanoic acid. Palmitoyl-CoA + H2O <=> CoA + Hexadecanoic acid (R01274, EC 3.1.2.2). Catalysed by acyl-coenzyme A thioesterase 1/2/4: HELRODRAFT_194408; acyl-coenzyme A thioesterase 7: HELRODRAFT_85008.
Palmitoyl-CoA => 3-Oxostearoyl-CoA + CO2 + CoA. Malonyl-CoA + Palmitoyl-CoA <=> 3-Oxostearoyl-CoA + CoA + CO2 (R07758, EC 2.3.1.199). Catalysed by elongation of very long chain fatty acids protein 6: HELRODRAFT_190584, HELRODRAFT_78878.
3-Oxostearoyl-CoA + NADPH + H+ => NADP+ + 3-Hydroxyoctadecanoyl-CoA. 3-Oxostearoyl-CoA + NADPH + H+ <=> 3-Hydroxyoctadecanoyl-CoA + NADP+ (R07759, EC 1.1.1.330). Catalysed by 17beta-estradiol 17-dehydrogenase / very-long-chain 3-oxoacyl-CoA reductase: HELRODRAFT_83511.
3-Hydroxyoctadecanoyl-CoA => (2E)-Octadecenoyl-CoA. 3-Hydroxyoctadecanoyl-CoA <=> (2E)-Octadecenoyl-CoA + H2O (R07760, EC 4.2.1.134). Catalysed by very-long-chain (3R)-3-hydroxyacyl-CoA dehydratase: HELRODRAFT_103959, HELRODRAFT_67129.
NADPH + H+ + (2E)-Octadecenoyl-CoA => Stearoyl-CoA. (2E)-Octadecenoyl-CoA + NADPH + H+ <=> Stearoyl-CoA + NADP+ (R07761, EC 1.3.1.93). Catalysed by very-long-chain enoyl-CoA reductase: HELRODRAFT_155722.
Stearoyl-CoA => Oleoyl-CoA. Stearoyl-CoA + 2 Ferrocytochrome b5 + Oxygen + 2 H+ <=> Oleoyl-CoA + 2 Ferricytochrome b5 + 2 H2O (R02222, EC 1.14.19.1). Catalysed by stearoyl-CoA desaturase (Delta-9 desaturase): HELRODRAFT_104475.
Oleoyl-CoA => (9Z)-Octadecenoic acid. Oleoyl-CoA + H2O <=> CoA + (9Z)-Octadecenoic acid (R08176, EC 3.1.2.2). Catalysed by acyl-coenzyme A thioesterase 1/2/4: HELRODRAFT_194408; acyl-coenzyme A thioesterase 7: HELRODRAFT_85008.
Linoleoyl-CoA => gamma-Linolenoyl-CoA. Linoleoyl-CoA + 2 Ferrocytochrome b5 + Oxygen + 2 H+ <=> gamma-Linolenoyl-CoA + 2 Ferricytochrome b5 + 2 H2O (R03814, EC 1.14.19.3). Catalysed by acyl-CoA 6-desaturase (Delta-6 desaturase): HELRODRAFT_76893.
gamma-Linolenoyl-CoA => (6Z,9Z,12Z)-Octadecatrienoic acid. gamma-Linolenoyl-CoA + H2O <=> CoA + (6Z,9Z,12Z)-Octadecatrienoic acid (R08181, EC 3.1.2.2). Catalysed by acyl-coenzyme A thioesterase 1/2/4: HELRODRAFT_194408; acyl-coenzyme A thioesterase 7: HELRODRAFT_85008.
Linoleoyl-CoA => Linoleate. Linoleoyl-CoA + H2O <=> CoA + Linoleate (R08177, EC 3.1.2.2). Catalysed by acyl-coenzyme A thioesterase 1/2/4: HELRODRAFT_194408; acyl-coenzyme A thioesterase 7: HELRODRAFT_85008.
(9Z,12Z,15Z)-Octadecatrienoyl-CoA => (6Z,9Z,12Z,15Z)-Octadecatetraenoyl-CoA. (9Z,12Z,15Z)-Octadecatrienoyl-CoA + 2 Ferrocytochrome b5 + Oxygen + 2 H+ <=> (6Z,9Z,12Z,15Z)-Octadecatetraenoyl-CoA + 2 Ferricytochrome b5 + 2 H2O (R07933, EC 1.14.19.3). Catalysed by acyl-CoA 6-desaturase (Delta-6 desaturase): HELRODRAFT_76893.
(9Z,12Z,15Z)-Octadecatrienoyl-CoA => (9Z,12Z,15Z)-Octadecatrienoic acid. (9Z,12Z,15Z)-Octadecatrienoyl-CoA + H2O <=> CoA + (9Z,12Z,15Z)-Octadecatrienoic acid (R08178, EC 3.1.2.2). Catalysed by acyl-coenzyme A thioesterase 1/2/4: HELRODRAFT_194408; acyl-coenzyme A thioesterase 7: HELRODRAFT_85008.
Oleoyl-CoA => (6Z,9Z)-Octadecadienoyl-CoA. Oleoyl-CoA + 2 Ferrocytochrome b5 + Oxygen + 2 H+ <=> (6Z,9Z)-Octadecadienoyl-CoA + 2 Ferricytochrome b5 + 2 H2O (R12167, EC 1.14.19.3). Catalysed by acyl-CoA 6-desaturase (Delta-6 desaturase): HELRODRAFT_76893.
Stearoyl-CoA => Octadecanoic acid. Stearoyl-CoA + H2O <=> CoA + Octadecanoic acid (R08174, EC 3.1.2.2). Catalysed by acyl-coenzyme A thioesterase 1/2/4: HELRODRAFT_194408; acyl-coenzyme A thioesterase 7: HELRODRAFT_85008.
Eicosanoyl-CoA => Icosanoic acid. Eicosanoyl-CoA + H2O <=> CoA + Icosanoic acid (R08175, EC 3.1.2.2). Catalysed by acyl-coenzyme A thioesterase 1/2/4: HELRODRAFT_194408.
(9Z,12Z,15Z,18Z,21Z)-Tetracosapentaenoyl-CoA => (6Z,9Z,12Z,15Z,18Z,21Z)-Tetracosahexaenoyl-CoA. (9Z,12Z,15Z,18Z,21Z)-Tetracosapentaenoyl-CoA + 2 Ferrocytochrome b5 + Oxygen + 2 H+ <=> (6Z,9Z,12Z,15Z,18Z,21Z)-Tetracosahexaenoyl-CoA + 2 Ferricytochrome b5 + 2 H2O (R11110, EC 1.14.19.3). Catalysed by acyl-CoA 6-desaturase (Delta-6 desaturase): HELRODRAFT_76893.
(9Z,12Z,15Z,18Z)-Tetracosatetraenoyl-CoA => (6Z,9Z,12Z,15Z,18Z)-Tetracosapentaenoyl-CoA. (9Z,12Z,15Z,18Z)-Tetracosatetraenoyl-CoA + 2 Ferrocytochrome b5 + Oxygen + 2 H+ <=> (6Z,9Z,12Z,15Z,18Z)-Tetracosapentaenoyl-CoA + 2 Ferricytochrome b5 + 2 H2O (R11111, EC 1.14.19.3). Catalysed by acyl-CoA 6-desaturase (Delta-6 desaturase): HELRODRAFT_76893.
Icosenoyl-CoA => (8Z,11Z)-Icosadienoyl-CoA. Icosenoyl-CoA + 2 Ferrocytochrome b5 + Oxygen + 2 H+ <=> (8Z,11Z)-Icosadienoyl-CoA + 2 Ferricytochrome b5 + 2 H2O (R12168, EC 1.14.19.3). Catalysed by acyl-CoA 6-desaturase (Delta-6 desaturase): HELRODRAFT_76893.
(11Z,14Z,17Z)-Icosatrienoyl-CoA => (8Z,11Z,14Z,17Z)-Icosatetraenoyl-CoA. (11Z,14Z,17Z)-Icosatrienoyl-CoA + 2 Ferrocytochrome b5 + Oxygen + 2 H+ <=> (8Z,11Z,14Z,17Z)-Icosatetraenoyl-CoA + 2 Ferricytochrome b5 + 2 H2O (R12170, EC 1.14.19.3). Catalysed by acyl-CoA 6-desaturase (Delta-6 desaturase): HELRODRAFT_76893.
(5Z,8Z,11Z,14Z,17Z)-Icosapentaenoyl-CoA => (5Z,8Z,11Z,14Z,17Z)-Icosapentaenoic acid. (5Z,8Z,11Z,14Z,17Z)-Icosapentaenoyl-CoA + H2O <=> CoA + (5Z,8Z,11Z,14Z,17Z)-Icosapentaenoic acid (R08179, EC 3.1.2.2). Catalysed by acyl-coenzyme A thioesterase 1/2/4: HELRODRAFT_194408.
(11Z,14Z)-Icosadienoyl-CoA => 8,11,14-Eicosatrienoyl-CoA. (11Z,14Z)-Icosadienoyl-CoA + 2 Ferrocytochrome b5 + Oxygen + 2 H+ <=> 8,11,14-Eicosatrienoyl-CoA + 2 Ferricytochrome b5 + 2 H2O (R12171, EC 1.14.19.3). Catalysed by acyl-CoA 6-desaturase (Delta-6 desaturase): HELRODRAFT_76893.
8,11,14-Eicosatrienoyl-CoA => Dihomo-gamma-linolenate. 8,11,14-Eicosatrienoyl-CoA + H2O <=> CoA + Dihomo-gamma-linolenate (R08182, EC 3.1.2.2). Catalysed by acyl-coenzyme A thioesterase 1/2/4: HELRODRAFT_194408.
Arachidonyl-CoA => Arachidonate. Arachidonyl-CoA + H2O <=> CoA + Arachidonate (R08183, EC 3.1.2.2). Catalysed by acyl-coenzyme A thioesterase 1/2/4: HELRODRAFT_194408.
Palmitoyl-CoA => Sapienoyl-CoA. Palmitoyl-CoA + 2 Ferrocytochrome b5 + Oxygen + 2 H+ <=> Sapienoyl-CoA + 2 Ferricytochrome b5 + 2 H2O (R12172, EC 1.14.19.3). Catalysed by acyl-CoA 6-desaturase (Delta-6 desaturase): HELRODRAFT_76893.
Palmitoyl-CoA => Palmitoleoyl-CoA. Palmitoyl-CoA + 2 Ferrocytochrome b5 + Oxygen + 2 H+ <=> Palmitoleoyl-CoA + 2 Ferricytochrome b5 + 2 H2O (R12173, EC 1.14.19.1). Catalysed by stearoyl-CoA desaturase (Delta-9 desaturase): HELRODRAFT_104475.

## Other genes on the map
HELRODRAFT_105761: hypothetical protein [K10249; EC 2.3.1.199]
HELRODRAFT_188628: hypothetical protein [K10249; EC 2.3.1.199]
HELRODRAFT_63042: hypothetical protein [K10244; EC 2.3.1.199]
HELRODRAFT_76239: hypothetical protein [K10250; EC 2.3.1.199]

## Modules complete in this genome
Fatty acid elongation in endoplasmic reticulum (M00415)
beta-Oxidation, peroxisome, VLCFA (M00861)
